One subsystem of EMBL GEMs Paracoccus alcaliphilus DSM 8512, a genome-scale metabolic model of Paracoccus alcaliphilus DSM 8512: 10 reactions and 11 genes.
The model file names no subsystems; reactions are grouped by the subsystem or pathway that their identifiers have in BiGG, VMH, KEGG or MetaCyc, so a group may be only a fragment of its pathway.

1. D-serine dehydrogenase
   NADP+ + D-Serine <=> 2-Aminomalonate semialdehyde + H+ + NADPH  (cytosol)
   Genes: WP_090617651.1

2. L-serine dehydrogenase, EC 1.1.1.276
   NADP+ + L-Serine <=> 2-Aminomalonate semialdehyde + H+ + NADPH  (cytosol)
   Genes: WP_090617651.1

3. Glycerate kinase, EC 2.7.1.31
   ATP + (R)-Glycerate => D-Glycerate 2-phosphate + ADP + H+  (cytosol)
   Genes: WP_090616819.1

4. Phosphoglycerate dehydrogenase, EC 1.1.1.95
   3-Phospho-D-glycerate + NAD+ => 3-Phosphohydroxypyruvate + H+ + NADH  (cytosol)
   Genes: WP_090610843.1 or WP_090611203.1 or WP_090612650.1

5. Phosphoserine transaminase, EC 2.6.1.52
   3-Phosphohydroxypyruvate + L-Glutamate => 2-Oxoglutarate + O-Phospho-L-serine  (cytosol)
   Genes: WP_090611112.1

6. Phosphoserine phosphatase (L-serine), EC 3.1.3.3
   H2O + O-Phospho-L-serine => Phosphate + L-Serine  (cytosol)
   Genes: WP_090611111.1

7. Glycine hydroxymethyltransferase, reversible, EC 2.1.2.1
   L-Serine + 5,6,7,8-Tetrahydrofolate <=> Glycine + H2O + 5,10-Methylenetetrahydrofolate  (cytosol)
   Genes: WP_090610970.1 or WP_090612493.1

8. Glycine C-acetyltransferase, EC 2.3.1.37
   Acetyl-CoA + Glycine <=> L-2-Amino-3-oxobutanoate + CoA  (cytosol)

9. L-serine deaminase, EC 4.3.1.19
   L-Serine => Ammonium + Pyruvate  (cytosol)
   Genes: WP_090610267.1 or WP_090612250.1

10. D-serine deaminase, EC 4.3.1.18
   D-Serine => Ammonium + Pyruvate  (cytosol)
   Genes: WP_090612250.1

Genes: WP_090617651.1, WP_090610970.1, WP_090612493.1, WP_090616819.1, WP_090610843.1, WP_090611203.1, WP_090612650.1, WP_090611112.1, WP_090611111.1, WP_090612250.1, WP_090610267.1

Subsystem: Glycine and Serine Metabolism